Organism: Donghicola eburneus. Proteins placed by automatic annotation (unreviewed entries).

Sub-pathway: 3,4-dihydroxybenzoate from 3-dehydroquinate
Step 2 of 2: 3-dehydroshikimate dehydratase (EC 4.2.1.118). Genes: KARMA_0922 (A0A1M4MW30)
  3-dehydroshikimate = 3,4-dihydroxybenzoate + H2O [RHEA:24848]

Pathway: 3,4-dihydroxybenzoate biosynthesis (aromatic compound metabolism) in Donghicola eburneus.
